MapMan bin: Protein homeostasis > ubiquitin-proteasome system > membrane-associated protein degradation > ER-associated protein degradation (ERAD) > HRD1 E3 ubiquitin ligase complex > substrate recruitment component OS9
Species: Utricularia gibba
Database: MapMan bin assignment (PLAZA 5.0)
Identifier: 19.2.4.2.1.4
Parent bin: Protein homeostasis > ubiquitin-proteasome system > membrane-associated protein degradation > ER-associated protein degradation (ERAD) > HRD1 E3 ubiquitin ligase complex

Genes assigned to this bin (1):
- unitig_0.g507
